Organism: Zea mays
Source: MapMan bin assignment (MapMan store resource 537)

Genes assigned to this bin (1):
- LOC100284800 (uncharacterized LOC100284800)

MapMan bin: Secondary metabolism > phenolics > flavonoid biosynthesis > flavones > type-I flavone synthase
Identifier: 9.2.2.4.1
Parent bin: Secondary metabolism > phenolics > flavonoid biosynthesis > flavones
